Phospholipid biosynthesis in Aminobacterium colombiense DSM 12261

Genome GCF_000025885.1 (Synergistota); 7 of 8 orthologous groups present.

- PlsC, 1-acyl-sn-glycerol-3-phosphate acyltransferase (COG0204; EC 2.3.1.51): AMICO_RS05565 (WP_013048475.1, 208 aa)
- CdsA, CDP-diglyceride synthetase (COG0575; EC 2.7.7.41): AMICO_RS04460 (WP_013048271.1, 274 aa)
- Cls, Phosphatidylserine/phosphatidylglycerophosphate/cardiolipin synthase (COG1502; EC 2.7.8.8): AMICO_RS04800 (WP_013048330.1, 528 aa)
- Psd, Phosphatidylserine decarboxylase (COG0688; EC 4.1.1.65): AMICO_RS01230 (WP_013047664.1, 211 aa)
- PgsA, Phosphatidylglycerophosphate synthase (COG0558; EC 2.7.8.5): AMICO_RS07280 (WP_013048808.1, 189 aa)
- PgpA, Phosphatidylglycerophosphatase A (COG1267; EC 3.1.3.27): AMICO_RS01970 (WP_013047800.1, 155 aa)
- PgpB, Membrane-associated phospholipid phosphatase (COG0671; EC 3.1.3.27): AMICO_RS10345 (WP_013047870.1, 704 aa)
Not found in this genome: PlsB (COG2937)
